One subsystem of 9685 (GEMsforTrophicLevels), a genome-scale metabolic model of Felis catus: 8 reactions and 4 genes.

reaction | equation | compartment | EC | gene rule | PMID
Steroid 17Alpha-Monooxygenase | H+ + NADPH + O2 + progesterone => 17alpha-hydroxyprogesterone + H2O + NADP+ | cytosol | 1.14.99.9 | ENSFCAG00000001254 | 10406467
HMR_1985 | 17alpha-hydroxyprogesterone + NADPH + O2 => 4-androstene-3,17-dione + acetate + H2O + NADP+ | cytosol | 1.14.99.- | ENSFCAG00000001254 or ENSFCAG00000006221 | 7578007, 10049998
Steroid 21-Monooxygenase | 17alpha-hydroxyprogesterone + H+ + NADPH + O2 => 11-deoxycortisol + H2O + NADP+ | cytosol | 1.14.99.10 | ENSFCAG00000004522 | 3487786, 3038528
HMR_1987 | 17alpha-hydroxyprogesterone + NADPH + O2 <=> 4-androstene-3,17-dione + acetate + H2O + NADP+ | endoplasmic reticulum | 1.14.99.- | ENSFCAG00000001254 or ENSFCAG00000006221 | 7578007, 10049998
11Beta-Hydroxysteroid Dehydrogenase | cortisol + NADP+ => cortisone + H+ + NADPH | cytosol | 1.1.1.146 | ENSFCAG00000030682 | 1885595
HMR_1999 | cortisol + H+ + 2 NADPH + O2 => 11beta-hydroxyandrost-4-ene-3,17-dione + acetate + 2 H2O + 2 NADP+ | cytosol | 1.14.15.4, 1.14.99.9 | ENSFCAG00000001254 or ENSFCAG00000006221 | 10049998
HMR_2000 | cortisol + H+ + 2 NADPH + O2 => 11beta-hydroxyandrost-4-ene-3,17-dione + acetate + 2 H2O + 2 NADP+ | mitochondria | 1.14.15.4, 1.14.99.- | ENSFCAG00000001254 or ENSFCAG00000006221 | 10049998
HMR_2001 | cortisol + H+ + 2 NADPH + O2 => 11beta-hydroxyandrost-4-ene-3,17-dione + acetate + 2 H2O + 2 NADP+ | endoplasmic reticulum | 1.14.15.4, 1.14.99.- | ENSFCAG00000001254 or ENSFCAG00000006221 | 10049998

Subsystem: Glucocorticoid biosynthesis